Biotin biosynthesis in Streptomyces resistomycificus

Class: Cofactor biosynthesis. Proteins placed by automatic annotation (unreviewed entries).

Sub-pathway: 7,8-diaminononanoate from 8-amino-7-oxononanoate (SAM route)
Step 1 of 1: adenosylmethionine--8-amino-7-oxononanoate transaminase (EC 2.6.1.62). Genes: bioA (ADK37_09865, A0A0L8LK54)
  (8S)-8-amino-7-oxononanoate + S-adenosyl-L-methionine = S-adenosyl-4-methylsulfanyl-2-oxobutanoate + (7R,8S)-7,8-diammoniononanoate [RHEA:16861]

Sub-pathway: biotin from 7,8-diaminononanoate
Step 1 of 2: dethiobiotin synthase (EC 6.3.3.3). Genes: bioD (ADK37_09870, A0A0L8LKI7)
  (7R,8S)-7,8-diammoniononanoate + CO2 + ATP = (4R,5S)-dethiobiotin + ADP + phosphate + 3 H(+) [RHEA:15805]
Step 2 of 2: biotin synthase (EC 2.8.1.6). Genes: bioB (ADK37_09860, A0A0L8LKG2)
  (4R,5S)-dethiobiotin + (sulfur carrier)-SH + 2 reduced [2Fe-2S]-[ferredoxin] + 2 S-adenosyl-L-methionine = (sulfur carrier)-H + biotin + 2 5'-deoxyadenosine + 2 L-methionine + 2 oxidized [2Fe-2S]-[ferredoxin] [RHEA:22060]
